Organism: Zea mays Oh7B
Source: MaizeGDB_E2P2_Oh7B E2P2 pathway table (computationally predicted pathway/genome database)

Steps:
1. a homogalacturonan + UDP-α-D-xylose => a xylogalacturonan + UDP + H+ (EC 2.4.2.41)
   enzyme: xylogalacturonan beta-1,3-xylosyltransferase, encoded by Zm00038ab000740, Zm00038ab016060, Zm00038ab016360, Zm00038ab038980, Zm00038ab041500, Zm00038ab042350, Zm00038ab078140, Zm00038ab086610, Zm00038ab145450, Zm00038ab145470, Zm00038ab145490, Zm00038ab145960, Zm00038ab150240, Zm00038ab152810, Zm00038ab161910, Zm00038ab166800, Zm00038ab209980, Zm00038ab222220, Zm00038ab239210, Zm00038ab251850, Zm00038ab288160, Zm00038ab299820, Zm00038ab301530, Zm00038ab301540, Zm00038ab308950, Zm00038ab332240, Zm00038ab342130, Zm00038ab350960, Zm00038ab372180, Zm00038ab372200, Zm00038ab380880, Zm00038ab390940, Zm00038ab412180, Zm00038ab418860, Zm00038ab421130, Zm00038ab443870

Genes (36): Zm00038ab000740, Zm00038ab016060, Zm00038ab016360, Zm00038ab038980, Zm00038ab041500, Zm00038ab042350, Zm00038ab078140, Zm00038ab086610, Zm00038ab145450, Zm00038ab145470, Zm00038ab145490, Zm00038ab145960, Zm00038ab150240, Zm00038ab152810, Zm00038ab161910, Zm00038ab166800, Zm00038ab209980, Zm00038ab222220, Zm00038ab239210, Zm00038ab251850, Zm00038ab288160, Zm00038ab299820, Zm00038ab301530, Zm00038ab301540, Zm00038ab308950, Zm00038ab332240, Zm00038ab342130, Zm00038ab350960, Zm00038ab372180, Zm00038ab372200, Zm00038ab380880, Zm00038ab390940, Zm00038ab412180, Zm00038ab418860, Zm00038ab421130, Zm00038ab443870

This is the pathway xylogalacturonan biosynthesis

Identifier: PWY-5980
Pathway class: Primary Cell Wall; Polysaccharide Biosynthesis
Evidence in the reference record: computational

Summary (from the reference record of this pathway):
Pectin is one of the major components of the primary cell wall of plants composed of four structurally distinct poly saccharides namely homogalacturonan (HG), rhamnogalcturonan I (RG-I), rhamnogalacturonan II (RG-II) and Xylogalacturonan (XGA). Although all the four components appear to be present in all cells but their relative abundance and structural details differ between cell types and species [PMID 17827695]. Golgi vesicles are the site of pectin biosynthesis and its structural complexity indicates that a large number of enzymes must be involved in the process. Glycosyltransferases (GT) and decorating enzymes such as methyltransferases, acetyltransferases and feruloyltransferases are involved in the biosynthetic process. Evidence indicate a role for pectin in plant growth, development, morphogenesis, defense, cell adhesion, wall structure, signaling, cell expansion, wall porosity, binding of ions, growth factors and enzymes, pollen tube growth, seed hydration, leaf abscission, and fruit development [PMID 15377216][PMID 11554482]. Pectin is also used in the food and cosmetic industries. Pectin has been shown to have several positive effects on human health [PMID 17513886]. Xylogalacturonan Xylogalacturonan (XGA) is a substituted homogalacturonan (HG). In XGA, the α-1,4-linked galacturonic acid backbone is substituted at O-3 with a β linked xylose. Occasionally the xylose is further substituted at O-4 with an additional β linked xylose. The HG backbone is partially methylesterified at the C-6 carboxyl, may be O-acetylated at O-2 or O-3. Although XGA has been reported to be abundant in reproductive tissues of many plants recently also been shown to be present in vegetative tissues of Arabidopsis [PMID 17336350].
